(R)-pantothenate biosynthesis in Sphaceloma murrayae

Class: Cofactor biosynthesis. Proteins placed by automatic annotation (unreviewed entries).

Sub-pathway: (R)-pantoate from 3-methyl-2-oxobutanoate
Step 1 of 2: 3-methyl-2-oxobutanoate hydroxymethyltransferase (EC 2.1.2.11). Genes: CAC42_2257 (A0A2K1QIM8)
  (6R)-5,10-methylene-5,6,7,8-tetrahydrofolate + 3-methyl-2-oxobutanoate + H2O = 2-dehydropantoate + (6S)-5,6,7,8-tetrahydrofolate [RHEA:11824]

Sub-pathway: (R)-pantothenate from (R)-pantoate and beta-alanine
Step 1 of 1: pantoate--beta-alanine ligase (AMP-forming) (EC 6.3.2.1). Genes: CAC42_5337 (A0A2K1QUR1)
  (R)-pantoate + beta-alanine + ATP = (R)-pantothenate + AMP + diphosphate + H(+) [RHEA:10912]
